Organism: Marchantia polymorpha
Source: MapMan bin assignment (PLAZA 5.0)

Genes assigned to this bin (1):
- Mapoly0078s0023

MapMan bin: Cellular respiration > oxidative phosphorylation > ATP synthase complex > membrane MF0 subcomplex > subunit g
Identifier: 2.4.6.1.5
Parent bin: Cellular respiration > oxidative phosphorylation > ATP synthase complex > membrane MF0 subcomplex
